NADH to fumarate electron transfer in Corynebacterium pseudopelargi
Subsystem of Corynebacterium-Pseudopelargi (paromita98/RECONSTRUCTION-OF-GENOME-SCALE-METABOLIC-MODEL), a genome-scale metabolic model of Corynebacterium pseudopelargi. It holds 6 reactions and 1 gene.

1. fumarate reductase (rxn08527_c0), EC 1.3.5.1
   Fumarate + Menaquinol 8 -> Succinate + Menaquinone 8  (cytosol)

2. fumarate reductase complex (i.e. FRD, involved in anaerobic respiration, repressed in aerobic respiration) (rxn09272_c0), EC 1.3.5.1
   Succinate + Ubiquinone-8 -> Fumarate + Ubiquinol-8  (cytosol)
   Genes: NZ_CP033898_1_2139553_2138837

3. fumarate reductase (rxn08528_c0), EC 1.3.5.1
   Fumarate + 2-Demethylmenaquinol 8 -> Succinate + 2-Demethylmenaquinone 8  (cytosol)

4. Succinic dehydrogenase (rxn09417_c0), EC 1.3.5.1
   Succinate + Ubiquinone-6 -> Fumarate + Ubiquinol-6  (cytosol)
   Genes: NZ_CP033898_1_2139553_2138837

5. succinate dehydrogenase (menaquinol 7:0 proton) (rxn13706_c0), EC 1.3.5.1
   Fumarate [cytosol] + mql7 [extracellular space] <-> Succinate [cytosol] + Menaquinone 7 [extracellular space]

6. succinate dehydrogenase (methylmenaquinol 7: 0proton) (rxn13707_c0), EC 1.3.5.1
   Fumarate [cytosol] + methymenaquinol 7 [extracellular space] -> Succinate [cytosol] + methylmenaquinone 7 [extracellular space]